Organism: Novosphingobium aromaticivorans DSM 12444. Proteins placed by automatic annotation (unreviewed entries).

Member: glutathione gamma-glutamate hydrolase (EC 3.4.19.13); gamma-glutamyltransferase (EC 2.3.2.2). Genes: Saro_0192 (Q2GBY2)
  glutathione + H2O = L-cysteinylglycine + L-glutamate [RHEA:28807]
  an N-terminal (5-L-glutamyl)-[peptide] + an alpha-amino acid = 5-L-glutamyl amino acid + an N-terminal L-alpha-aminoacyl-[peptide] [RHEA:23904]
  an S-substituted glutathione + H2O = an S-substituted L-cysteinylglycine + L-glutamate [RHEA:59468]

Pathway: glutathione metabolism (sulfur metabolism) in Novosphingobium aromaticivorans DSM 12444.
